One subsystem of AGORA2 Clostridioides difficile ERR2221119, a genome-scale metabolic model of Clostridioides difficile ERR2221119, version 2.01: 152 reactions and 23 genes (part 2 of 2).

- Glycerol 3-phosphate + H+ + fa1coa,Iso-C14:0 CoA Isotetradecanoyl-CoA → 1-isotetradecanoyl-sn-glycerol 3-phosphate (12-methyl-tridecanoyl, iso-C14) + CoA in the cytosol. isotetradecanoyl-glycerol-3-phosphate O-acyltransferase (EC 2.3.1.15), encoded by ERR2221119.contigs.RAST.CDS.2535 and ERR2221119.contigs.RAST.CDS.2483. MetaNetX MNXR28664.
- 1-isotetradecanoyl-sn-glycerol 3-phosphate (12-methyl-tridecanoyl, iso-C14) + fa1coa,Iso-C14:0 CoA Isotetradecanoyl-CoA → CoA + H+ + 1,2-diisotetradecanoyl-sn-glycerol 3-phosphate (12-methyl-tridecanoyl, iso-C14) in the cytosol. isotetradecanoyl-1-acylglycerol-3-phosphate O-acyltransferase (EC 2.3.1.51), encoded by ERR2221119.contigs.RAST.CDS.3261 or ERR2221119.contigs.RAST.CDS.3300. MetaNetX MNXR28673.
- CTP + H+ + 1,2-diisotetradecanoyl-sn-glycerol 3-phosphate (12-methyl-tridecanoyl, iso-C14) → CDP-1,2-diisotetradecanoylglycerol (12-methyl-tridecanoyl, iso-C14) + Diphosphate in the cytosol. isotetradecanoyl-phosphatidate cytidylyltransferase (EC 2.7.7.41), encoded by ERR2221119.contigs.RAST.CDS.2752. MetaNetX MNXR80503.
- CDP-1,2-diisotetradecanoylglycerol (12-methyl-tridecanoyl, iso-C14) + Glycerol 3-phosphate → CMP + H+ + Phosphatidylglycerophosphate (12-methyltridecanoyl, iso-C14) in the cytosol. isotetradecanoyl-CDPdiacylglycerolsn-glycerol-3-phosphate 3-phosphatidyltransferase (EC 2.7.8.5), encoded by ERR2221119.contigs.RAST.CDS.392 or ERR2221119.contigs.RAST.CDS.2738. MetaNetX MNXR28718.
- Glycerol 3-phosphate + H+ + fa3coa,Iso-C15:0 CoA Isopentadecanoyl-CoA → 1-isopentadecanoyl-sn-glycerol 3-phosphate (13-methyl-tetradecanoyl, iso-C15) + CoA in the cytosol. isopentadecanoyl-glycerol-3-phosphate O-acyltransferase (EC 2.3.1.15), encoded by ERR2221119.contigs.RAST.CDS.2535 and ERR2221119.contigs.RAST.CDS.2483. MetaNetX MNXR28665.
- 1-isopentadecanoyl-sn-glycerol 3-phosphate (13-methyl-tetradecanoyl, iso-C15) + fa3coa,Iso-C15:0 CoA Isopentadecanoyl-CoA → CoA + H+ + 1,2-diisopentadecanoyl-sn-glycerol 3-phosphate (13-methyl-tetradecanoyl, iso-C15) in the cytosol. isopentadecanoyl-1-acylglycerol-3-phosphate O-acyltransferase (EC 2.3.1.51), encoded by ERR2221119.contigs.RAST.CDS.3261 or ERR2221119.contigs.RAST.CDS.3300. MetaNetX MNXR28674.
- CTP + H+ + 1,2-diisopentadecanoyl-sn-glycerol 3-phosphate (13-methyl-tetradecanoyl, iso-C15) → CDP-1,2-diisopentadecanoylglycerol (13-methyl-tetradecanoyl, iso-C15) + Diphosphate in the cytosol. isopentadecanoyl-phosphatidate cytidylyltransferase (EC 2.7.7.41), encoded by ERR2221119.contigs.RAST.CDS.2752. MetaNetX MNXR80504.
- CDP-1,2-diisopentadecanoylglycerol (13-methyl-tetradecanoyl, iso-C15) + Glycerol 3-phosphate → CMP + H+ + Phosphatidylglycerophosphate (13-methyltetradecanoyl, iso-C15) in the cytosol. isopentadecanoyl-CDPdiacylglycerolsn-glycerol-3-phosphate 3-phosphatidyltransferase (EC 2.7.8.5), encoded by ERR2221119.contigs.RAST.CDS.2738 or ERR2221119.contigs.RAST.CDS.392. MetaNetX MNXR28719.
- Glycerol 3-phosphate + H+ + fa6coa,Iso-C16:0 CoA Isohexadecanoyl-CoA → 1-isohexadecanoyl-sn-glycerol 3-phosphate (14-methyl-pentadecanoyl, iso-C16) + CoA in the cytosol. isohexadecanoyl-glycerol-3-phosphate O-acyltransferase (EC 2.3.1.15), encoded by ERR2221119.contigs.RAST.CDS.2483 and ERR2221119.contigs.RAST.CDS.2535. MetaNetX MNXR28667.
- 1-isohexadecanoyl-sn-glycerol 3-phosphate (14-methyl-pentadecanoyl, iso-C16) + fa6coa,Iso-C16:0 CoA Isohexadecanoyl-CoA → CoA + H+ + 1,2-diisohexadecanoyl-sn-glycerol 3-phosphate (14-methyl-pentadecanoyl, iso-C16) in the cytosol. isohexadecanoyl-1-acylglycerol-3-phosphate O-acyltransferase (EC 2.3.1.51), encoded by ERR2221119.contigs.RAST.CDS.3261 or ERR2221119.contigs.RAST.CDS.3300. MetaNetX MNXR28676.
- CTP + H+ + 1,2-diisohexadecanoyl-sn-glycerol 3-phosphate (14-methyl-pentadecanoyl, iso-C16) → CDP-1,2-diisohexadecanoylglycerol (14-methyl-pentadecanoyl, iso-C16) + Diphosphate in the cytosol. isohexadecanoyl-phosphatidate cytidylyltransferase (EC 2.7.7.41), encoded by ERR2221119.contigs.RAST.CDS.2752. MetaNetX MNXR80506.
- CDP-1,2-diisohexadecanoylglycerol (14-methyl-pentadecanoyl, iso-C16) + Glycerol 3-phosphate → CMP + H+ + Phosphatidylglycerophosphate (14-methylpentadecanoyl, iso-C16) in the cytosol. isohexadecanoyl-CDPdiacylglycerolsn-glycerol-3-phosphate 3-phosphatidyltransferase (EC 2.7.8.5), encoded by ERR2221119.contigs.RAST.CDS.2738 or ERR2221119.contigs.RAST.CDS.392. MetaNetX MNXR28721.
- Glycerol 3-phosphate + fa11coa, Iso-C17:0 CoA Isoheptadecanoyl-CoA → 1-isoheptadecanoyl-sn-glycerol 3-phosphate (15-methyl-hexadecanoyl, iso-C17) + CoA in the cytosol. isoheptadecanoyl-glycerol-3-phosphate O-acyltransferase (EC 2.3.1.15), encoded by ERR2221119.contigs.RAST.CDS.2535 and ERR2221119.contigs.RAST.CDS.2483. MetaNetX MNXR28662.
- 1-isoheptadecanoyl-sn-glycerol 3-phosphate (15-methyl-hexadecanoyl, iso-C17) + fa11coa, Iso-C17:0 CoA Isoheptadecanoyl-CoA → CoA + 1,2-diisoheptadecanoyl-sn-glycerol 3-phosphate (15-methyl-hexadecanoyl, iso-C17) in the cytosol. isoheptadecanoyl-1-acylglycerol-3-phosphate O-acyltransferase (EC 2.3.1.51), encoded by ERR2221119.contigs.RAST.CDS.3300 or ERR2221119.contigs.RAST.CDS.3261. MetaNetX MNXR28672.
- CTP + H+ + 1,2-diisoheptadecanoyl-sn-glycerol 3-phosphate (15-methyl-hexadecanoyl, iso-C17) → CDP-1,2-diisoheptadecanoylglycerol (15-methyl-hexadecanoyl, iso-C17) + Diphosphate in the cytosol. isoheptadecanoyl-phosphatidate cytidylyltransferase (EC 2.7.7.41), encoded by ERR2221119.contigs.RAST.CDS.2752. MetaNetX MNXR80501.
- CDP-1,2-diisoheptadecanoylglycerol (15-methyl-hexadecanoyl, iso-C17) + Glycerol 3-phosphate → CMP + H+ + Phosphatidylglycerophosphate (15-methyl-hexadecanoyl, iso-C17) in the cytosol. isoheptadecanoyl-CDPdiacylglycerolsn-glycerol-3-phosphate 3-phosphatidyltransferase (EC 2.7.8.5), encoded by ERR2221119.contigs.RAST.CDS.392 or ERR2221119.contigs.RAST.CDS.2738. MetaNetX MNXR28716.
- H2O + Phosphatidylglycerophosphate (15-methyl-hexadecanoyl, iso-C17) → Phosphatidylglycerol (15-methyl-hexadecanoyl, iso-C17) + phosphate in the cytosol. isoheptadecanoyl-Phosphatidylglycerophosphate phosphohydrolase (EC 3.1.3.27), no gene assigned. MetaNetX MNXR28722.
- CDP-1,2-diisoheptadecanoylglycerol (15-methyl-hexadecanoyl, iso-C17) + L-serine → CMP + H+ + Phosphatidylserine (15-methyl-hexadecanoyl, iso-C17) in the cytosol. isoheptadecanoyl-CDPdiacylglycerol-serine O-phosphatidyltransferase (EC 2.7.8.8), no gene assigned. MetaNetX MNXR28683.
- H+ + Phosphatidylserine (15-methyl-hexadecanoyl, iso-C17) → CO2 + Phosphatidylethanolamine (15-methyl-hexadecanoyl, iso-C17) in the cytosol. isoheptadecanoyl-phosphatidylserine decarboxylase (EC 4.1.1.65), no gene assigned. MetaNetX MNXR28689.
- CTP + Glycerol 3-phosphate + H+ → CDPglycerol + Diphosphate in the cytosol. glycerol-3-phosphate cytidylyltransferase (EC 2.7.7.39), encoded by ERR2221119.contigs.RAST.CDS.2624. MetaNetX MNXR99874.
- Glycerol 3-phosphate + NADP+ → Dihydroxyacetone phosphate + H+ + NADPH in the cytosol. glycerol-3-phosphate dehydrogenase (NADP) (EC 1.1.1.94), encoded by ERR2221119.contigs.RAST.CDS.2484. Rhea 11099; KEGG R00844; MetaNetX MNXR99877.
- CDP-1,2-dioctadecanoylglycerol + L-serine → CMP + H+ + phosphatidylserine (dioctadecanoyl, n-C18:0) in the cytosol. Phosphatidylserine syntase (n-C18:0) (EC 2.7.8.8), no gene assigned. MetaNetX MNXR69817.
- H+ + phosphatidylserine (dioctadecanoyl, n-C18:0) → CO2 + phosphatidylethanolamine (dioctadecanoyl, n-C18:0) in the cytosol. Phosphatidylserine decarboxylase (n-C18:0) (EC 4.1.1.65), no gene assigned. MetaNetX MNXR69806.
- Acetyl-CoA + H2O + 2,3,4,5-Tetrahydrodipicolinate ⇌ N Acetyl L 2 amino 6 oxopimelate + CoA in the cytosol. apolipoprotein N acyl transferase (EC 2.3.1.-), encoded by ERR2221119.contigs.RAST.CDS.1984. MetaNetX MNXR7835.
- ATP + CoA + Pimelate → AMP + Pimeloyl-CoA + Diphosphate in the cytosol. 6-carboxyhexanoate-CoA ligase (EC 6.2.1.14), encoded by ERR2221119.contigs.RAST.CDS.976. MetaNetX MNXR1141.
- 1,2-Diacyl-sn-glycerol (didodecanoyl, n-C12:0) + ATP → ADP + H+ + 1,2-didodecanoyl-sn-glycerol 3-phosphate in the cytosol. diacylglycerol kinase (n-C12:0) (EC 2.7.1.107), encoded by ERR2221119.contigs.RAST.CDS.1600. MetaNetX MNXR94179.
- 1,2-Diacyl-sn-glycerol (ditetradecanoyl, n-C14:0) + ATP → ADP + H+ + 1,2-ditetradecanoyl-sn-glycerol 3-phosphate in the cytosol. diacylglycerol kinase (n-C14:0) (EC 2.7.1.107), encoded by ERR2221119.contigs.RAST.CDS.1600. MetaNetX MNXR94180.
- 1,2-Diacyl-sn-glycerol (ditetradec-7-enoyl, n-C14:1) + ATP → ADP + H+ + 1,2-ditetradec-7-enoyl-sn-glycerol 3-phosphate in the cytosol. diacylglycerol kinase (n-C14:1) (EC 2.7.1.107), encoded by ERR2221119.contigs.RAST.CDS.1600. MetaNetX MNXR94181.
- 1,2-Diacyl-sn-glycerol (dihexadecanoyl, n-C16:0) + ATP → ADP + H+ + 1,2-dihexadecanoyl-sn-glycerol 3-phosphate in the cytosol. diacylglycerol kinase (n-C16:0) (EC 2.7.1.107), encoded by ERR2221119.contigs.RAST.CDS.1600. MetaNetX MNXR82117.
- 1,2-Diacyl-sn-glycerol (dihexadec-9-enoyl, n-C16:1) + ATP → ADP + H+ + 1,2-dihexadec-9-enoyl-sn-glycerol 3-phosphate in the cytosol. diacylglycerol kinase (n-C16:1) (EC 2.7.1.107), encoded by ERR2221119.contigs.RAST.CDS.1600. MetaNetX MNXR94182.
- 1,2-Diacyl-sn-glycerol (dioctadecanoyl, n-C18:0) + ATP → ADP + H+ + 1,2-dioctadecanoyl-sn-glycerol 3-phosphate in the cytosol. diacylglycerol kinase (n-C18:0) (EC 2.7.1.107), encoded by ERR2221119.contigs.RAST.CDS.1600. MetaNetX MNXR94183.
- 1,2-Diacyl-sn-glycerol (dioctadec-11-enoyl, n-C18:1) + ATP → ADP + H+ + 1,2-dioctadec-11-enoyl-sn-glycerol 3-phosphate in the cytosol. diacylglycerol kinase (n-C18:1) (EC 2.7.1.107), encoded by ERR2221119.contigs.RAST.CDS.1600. MetaNetX MNXR94184.
- sn-Glycero-3-phosphocholine + H2O → Choline + Glycerol 3-phosphate + H+ in the cytosol. Glycerophosphodiester Phosphodiesterase (Glycerophosphocholine) (EC 3.1.4.2, 3.1.4.46), encoded by ERR2221119.contigs.RAST.CDS.2953 or ERR2221119.contigs.RAST.CDS.1208. Rhea 16064; KEGG R01030; MetaNetX MNXR100410.
- 1,2-Dianteisoheptadecanoyl-sn-glycerol + ATP → ADP + H+ + 1,2-dianteisoheptadecanoyl-sn-glycerol 3-phosphate (14-methyl-hexadecanoyl, anteiso-C17) in the cytosol. anteisoheptadecanoyl-Diacylglycerol kinase (EC 2.7.1.107), encoded by ERR2221119.contigs.RAST.CDS.1600. MetaNetX MNXR28711.
- 1,2-Dianteisopentadecanoyl-sn-glycerol + ATP → ADP + H+ + 1,2-dianteisopentadecanoyl-sn-glycerol 3-phosphate (12-methyl-tetradecanoyl, anteiso-C15) in the cytosol. anteisopentadecanoyl-Diacylglycerol kinase (EC 2.7.1.107), encoded by ERR2221119.contigs.RAST.CDS.1600. MetaNetX MNXR28714.
- 1,2-Diisoheptadecanoyl-sn-glycerol + ATP → ADP + H+ + 1,2-diisoheptadecanoyl-sn-glycerol 3-phosphate (15-methyl-hexadecanoyl, iso-C17) in the cytosol. isoheptadecanoyl-Diacylglycerol kinase (EC 2.7.1.107), encoded by ERR2221119.contigs.RAST.CDS.1600. MetaNetX MNXR28710.
- 1,2-Diisohexadecanoyl-sn-glycerol + ATP → ADP + H+ + 1,2-diisohexadecanoyl-sn-glycerol 3-phosphate (14-methyl-pentadecanoyl, iso-C16) in the cytosol. isohexadecanoyl-Diacylglycerol kinase (EC 2.7.1.107), encoded by ERR2221119.contigs.RAST.CDS.1600. MetaNetX MNXR28715.
- 1,2-Diisopentadecanoyl-sn-glycerol + ATP → ADP + H+ + 1,2-diisopentadecanoyl-sn-glycerol 3-phosphate (13-methyl-tetradecanoyl, iso-C15) in the cytosol. isopentadecanoyl-Diacylglycerol kinase (EC 2.7.1.107), encoded by ERR2221119.contigs.RAST.CDS.1600. MetaNetX MNXR28713.
- 1,2-Diisotetradecanoyl-sn-glycerol + ATP → ADP + H+ + 1,2-diisotetradecanoyl-sn-glycerol 3-phosphate (12-methyl-tridecanoyl, iso-C14) in the cytosol. isotetradecanoyl-Diacylglycerol kinase (EC 2.7.1.107), encoded by ERR2221119.contigs.RAST.CDS.1600. MetaNetX MNXR28712.
- 1-Acyl-sn-glycero-3-phosphoethanolamine (n-C12:0) + H2O → laurate + sn-Glycero-3-phosphoethanolamine + H+ in the cytosol. Lysophospholipase L1 (2-acylglycerophosphoethanolamine, n-C12:0) (EC 3.1.1.5), encoded by ERR2221119.contigs.RAST.CDS.3120. MetaNetX MNXR94194.
- sn-Glycero-3-phosphoethanolamine + H2O → Ethanolamine + Glycerol 3-phosphate + H+ in the cytosol. Glycerophosphodiester phosphodiesterase (Glycerophosphoethanolamine) (EC 3.1.4.46), encoded by ERR2221119.contigs.RAST.CDS.2953 or ERR2221119.contigs.RAST.CDS.1208. MetaNetX MNXR2803.
- 1-Acyl-sn-glycero-3-phosphoethanolamine (n-C14:0) + H2O → sn-Glycero-3-phosphoethanolamine + H+ + tetradecanoate (n-C14:0) in the cytosol. Lysophospholipase L1 (2-acylglycerophosphoethanolamine, n-C14:0) (EC 3.1.1.5), encoded by ERR2221119.contigs.RAST.CDS.3120. MetaNetX MNXR3277.
- 1-Acyl-sn-glycero-3-phosphoethanolamine (n-C14:1) + H2O → sn-Glycero-3-phosphoethanolamine + H+ + tetradecenoate (n-C14:1) in the cytosol. Lysophospholipase L1 (2-acylglycerophosphoethanolamine, n-C14:1) (EC 3.1.1.5), encoded by ERR2221119.contigs.RAST.CDS.3120. MetaNetX MNXR94195.
- 1-Acyl-sn-glycero-3-phosphoethanolamine (n-C16:0) + H2O → sn-Glycero-3-phosphoethanolamine + H+ + Hexadecanoate (n-C16:0) in the cytosol. Lysophospholipase L1 (2-acylglycerophosphoethanolamine, n-C16:0) (EC 3.1.1.5), encoded by ERR2221119.contigs.RAST.CDS.3120. MetaNetX MNXR3279.
- 1-Acyl-sn-glycero-3-phosphoethanolamine (n-C16:1) + H2O → sn-Glycero-3-phosphoethanolamine + H+ + Hexadecenoate (n-C16:1) in the cytosol. Lysophospholipase L1 (2-acylglycerophosphoethanolamine, n-C16:1) (EC 3.1.1.5), encoded by ERR2221119.contigs.RAST.CDS.3120. MetaNetX MNXR94196.
- 1-Acyl-sn-glycero-3-phosphoethanolamine (n-C18:0) + H2O → sn-Glycero-3-phosphoethanolamine + H+ + octadecanoate (n-C18:0) in the cytosol. Lysophospholipase L1 (2-acylglycerophosphoethanolamine, n-C18:0) (EC 3.1.1.5), encoded by ERR2221119.contigs.RAST.CDS.3120. MetaNetX MNXR80382.
- 1-Acyl-sn-glycero-3-phosphoethanolamine (n-C18:1) + H2O → sn-Glycero-3-phosphoethanolamine + H+ + octadecenoate (n-C18:1) in the cytosol. Lysophospholipase L1 (2-acylglycerophosphoethanolamine, n-C18:1) (EC 3.1.1.5), encoded by ERR2221119.contigs.RAST.CDS.3120. MetaNetX MNXR80383.
- 1-Acyl-sn-glycero-3-phosphoglycerol (n-C12:0) + H2O → laurate + Glycerophosphoglycerol + H+ in the cytosol. Lysophospholipase L1 (2-acylglycerophosphoglycerol, n-C12:0) (EC 3.1.1.5), encoded by ERR2221119.contigs.RAST.CDS.3120. MetaNetX MNXR94197.
- Glycerophosphoglycerol + H2O → Glycerol 3-phosphate + Glycerol + H+ in the cytosol. Glycerophosphodiester phosphodiesterase (Glycerophosphoglycerol) (EC 3.1.4.46), encoded by ERR2221119.contigs.RAST.CDS.1208 or ERR2221119.contigs.RAST.CDS.2953. MetaNetX MNXR69183.
- 1-Acyl-sn-glycero-3-phosphoglycerol (n-C14:0) + H2O → Glycerophosphoglycerol + H+ + tetradecanoate (n-C14:0) in the cytosol. Lysophospholipase L1 (2-acylglycerophosphoglycerol, n-C14:0) (EC 3.1.1.5), encoded by ERR2221119.contigs.RAST.CDS.3120. MetaNetX MNXR94198.
- 1-Acyl-sn-glycero-3-phosphoglycerol (n-C14:1) + H2O → Glycerophosphoglycerol + H+ + tetradecenoate (n-C14:1) in the cytosol. Lysophospholipase L1 (2-acylglycerophosphoglycerol, n-C14:1) (EC 3.1.1.5), encoded by ERR2221119.contigs.RAST.CDS.3120. MetaNetX MNXR94199.
- 1-Acyl-sn-glycero-3-phosphoglycerol (n-C16:0) + H2O → Glycerophosphoglycerol + H+ + Hexadecanoate (n-C16:0) in the cytosol. Lysophospholipase L1 (2-acylglycerophosphoglycerol, n-C16:0) (EC 3.1.1.5), encoded by ERR2221119.contigs.RAST.CDS.3120. MetaNetX MNXR94200.
- 1-Acyl-sn-glycero-3-phosphoglycerol (n-C16:1) + H2O → Glycerophosphoglycerol + H+ + Hexadecenoate (n-C16:1) in the cytosol. Lysophospholipase L1 (2-acylglycerophosphoglycerol, n-C16:1) (EC 3.1.1.5), encoded by ERR2221119.contigs.RAST.CDS.3120. MetaNetX MNXR94201.
- 1-Acyl-sn-glycero-3-phosphoglycerol (n-C18:0) + H2O → Glycerophosphoglycerol + H+ + octadecanoate (n-C18:0) in the cytosol. Lysophospholipase L1 (2-acylglycerophosphoglycerol, n-C18:0) (EC 3.1.1.5), encoded by ERR2221119.contigs.RAST.CDS.3120. MetaNetX MNXR94202.
- 1-Acyl-sn-glycero-3-phosphoglycerol (n-C18:1) + H2O → Glycerophosphoglycerol + H+ + octadecenoate (n-C18:1) in the cytosol. Lysophospholipase L1 (2-acylglycerophosphoglycerol, n-C18:1) (EC 3.1.1.5), encoded by ERR2221119.contigs.RAST.CDS.3120. MetaNetX MNXR69346.
- 2-dodecanoyl-sn-glycerol 3-phosphate + H2O → laurate + Glycerol 3-phosphate + 2 H+ in the cytosol. Lysophospholipase L2 (2-acylglycerophosphotidate, n-C12:0) (EC 3.1.1.5), encoded by ERR2221119.contigs.RAST.CDS.3120. MetaNetX MNXR69347.
- 2-tetradecanoyl-sn-glycerol 3-phosphate + H2O → Glycerol 3-phosphate + 2 H+ + tetradecanoate (n-C14:0) in the cytosol. Lysophospholipase L2 (2-acylglycerophosphotidate, n-C14:0) (EC 3.1.1.5), encoded by ERR2221119.contigs.RAST.CDS.3120. MetaNetX MNXR69348.
- 2-tetradec-7-enoyl-sn-glycerol 3-phosphate + H2O → Glycerol 3-phosphate + 2 H+ + tetradecenoate (n-C14:1) in the cytosol. Lysophospholipase L2 (2-acylglycerophosphotidate, n-C14:1) (EC 3.1.1.5), encoded by ERR2221119.contigs.RAST.CDS.3120. MetaNetX MNXR69349.
- 2-hexadecanoyl-sn-glycerol 3-phosphate + H2O → Glycerol 3-phosphate + 2 H+ + Hexadecanoate (n-C16:0) in the cytosol. Lysophospholipase L2 (2-acylglycerophosphotidate, n-C16:0) (EC 3.1.1.5), encoded by ERR2221119.contigs.RAST.CDS.3120. MetaNetX MNXR83224.
- 2-hexadec-9-enoyl-sn-glycerol 3-phosphate + H2O → Glycerol 3-phosphate + 2 H+ + Hexadecenoate (n-C16:1) in the cytosol. Lysophospholipase L2 (2-acylglycerophosphotidate, n-C16:1) (EC 3.1.1.5), encoded by ERR2221119.contigs.RAST.CDS.3120. MetaNetX MNXR80385.
- 2-octadecanoyl-sn-glycerol 3-phosphate + H2O → Glycerol 3-phosphate + 2 H+ + octadecanoate (n-C18:0) in the cytosol. Lysophospholipase L2 (2-acylglycerophosphotidate, n-C18:0) (EC 3.1.1.5), encoded by ERR2221119.contigs.RAST.CDS.3120. MetaNetX MNXR83225.
- 2-octadec-11-enoyl-sn-glycerol 3-phosphate + H2O → Glycerol 3-phosphate + 2 H+ + octadecenoate (n-C18:1) in the cytosol. Lysophospholipase L2 (2-acylglycerophosphotidate, n-C18:1) (EC 3.1.1.5), encoded by ERR2221119.contigs.RAST.CDS.3120. MetaNetX MNXR69352.
- 2-Acyl-sn-glycero-3-phosphoethanolamine (n-C12:0) + H2O → laurate + sn-Glycero-3-phosphoethanolamine + H+ in the cytosol. Lysophospholipase L2 (2-acylglycerophosphoethanolamine, n-C12:0) (EC 3.1.1.5), encoded by ERR2221119.contigs.RAST.CDS.3120. MetaNetX MNXR94217.
- 2-Acyl-sn-glycero-3-phosphoethanolamine (n-C14:0) + H2O → sn-Glycero-3-phosphoethanolamine + H+ + tetradecanoate (n-C14:0) in the cytosol. Lysophospholipase L2 (2-acylglycerophosphoethanolamine, n-C14:0) (EC 3.1.1.5), encoded by ERR2221119.contigs.RAST.CDS.3120. MetaNetX MNXR3312.
- 2-Acyl-sn-glycero-3-phosphoethanolamine (n-C14:1) + H2O → sn-Glycero-3-phosphoethanolamine + H+ + tetradecenoate (n-C14:1) in the cytosol. Lysophospholipase L2 (2-acylglycerophosphoethanolamine, n-C14:1) (EC 3.1.1.5), encoded by ERR2221119.contigs.RAST.CDS.3120. MetaNetX MNXR94218.
- 2-Acyl-sn-glycero-3-phosphoethanolamine (n-C16:0) + H2O → sn-Glycero-3-phosphoethanolamine + H+ + Hexadecanoate (n-C16:0) in the cytosol. Lysophospholipase L2 (2-acylglycerophosphoethanolamine, n-C16:0) (EC 3.1.1.5), encoded by ERR2221119.contigs.RAST.CDS.3120. MetaNetX MNXR69370.
- 2-Acyl-sn-glycero-3-phosphoethanolamine (n-C16:1) + H2O → sn-Glycero-3-phosphoethanolamine + H+ + Hexadecenoate (n-C16:1) in the cytosol. Lysophospholipase L2 (2-acylglycerophosphoethanolamine, n-C16:1) (EC 3.1.1.5), encoded by ERR2221119.contigs.RAST.CDS.3120. MetaNetX MNXR94219.
- 2-Acyl-sn-glycero-3-phosphoethanolamine (n-C18:0) + H2O → sn-Glycero-3-phosphoethanolamine + H+ + octadecanoate (n-C18:0) in the cytosol. Lysophospholipase L2 (2-acylglycerophosphoethanolamine, n-C18:0) (EC 3.1.1.5), encoded by ERR2221119.contigs.RAST.CDS.3120. MetaNetX MNXR69371.
- 2-Acyl-sn-glycero-3-phosphoethanolamine (n-C18:1) + H2O → sn-Glycero-3-phosphoethanolamine + H+ + octadecenoate (n-C18:1) in the cytosol. Lysophospholipase L2 (2-acylglycerophosphoethanolamine, n-C18:1) (EC 3.1.1.5), encoded by ERR2221119.contigs.RAST.CDS.3120. MetaNetX MNXR94220.
- 2-Acyl-sn-glycero-3-phosphoglycerol (n-C12:0) + H2O → laurate + Glycerophosphoglycerol + H+ in the cytosol. Lysophospholipase L2 (2-acylglycerophosphoglycerol, n-C12:0) (EC 3.1.1.5), encoded by ERR2221119.contigs.RAST.CDS.3120. MetaNetX MNXR94221.
- 2-Acyl-sn-glycero-3-phosphoglycerol (n-C14:0) + H2O → Glycerophosphoglycerol + H+ + tetradecanoate (n-C14:0) in the cytosol. Lysophospholipase L2 (2-acylglycerophosphoglycerol, n-C14:0) (EC 3.1.1.5), encoded by ERR2221119.contigs.RAST.CDS.3120. MetaNetX MNXR94222.
- 2-Acyl-sn-glycero-3-phosphoglycerol (n-C14:1) + H2O → Glycerophosphoglycerol + H+ + tetradecenoate (n-C14:1) in the cytosol. Lysophospholipase L2 (2-acylglycerophosphoglycerol, n-C14:1) (EC 3.1.1.5), encoded by ERR2221119.contigs.RAST.CDS.3120. MetaNetX MNXR94223.
- 2-Acyl-sn-glycero-3-phosphoglycerol (n-C16:0) + H2O → Glycerophosphoglycerol + H+ + Hexadecanoate (n-C16:0) in the cytosol. Lysophospholipase L2 (2-acylglycerophosphoglycerol, n-C16:0) (EC 3.1.1.5), encoded by ERR2221119.contigs.RAST.CDS.3120. MetaNetX MNXR94224.
- 2-Acyl-sn-glycero-3-phosphoglycerol (n-C16:1) + H2O → Glycerophosphoglycerol + H+ + Hexadecenoate (n-C16:1) in the cytosol. Lysophospholipase L2 (2-acylglycerophosphoglycerol, n-C16:1) (EC 3.1.1.5), encoded by ERR2221119.contigs.RAST.CDS.3120. MetaNetX MNXR94225.
- 2-Acyl-sn-glycero-3-phosphoglycerol (n-C18:0) + H2O → Glycerophosphoglycerol + H+ + octadecanoate (n-C18:0) in the cytosol. Lysophospholipase L2 (2-acylglycerophosphoglycerol, n-C18:0) (EC 3.1.1.5), encoded by ERR2221119.contigs.RAST.CDS.3120. MetaNetX MNXR94226.
- 2-Acyl-sn-glycero-3-phosphoglycerol (n-C18:1) + H2O → Glycerophosphoglycerol + H+ + octadecenoate (n-C18:1) in the cytosol. Lysophospholipase L2 (2-acylglycerophosphoglycerol, n-C18:1) (EC 3.1.1.5), encoded by ERR2221119.contigs.RAST.CDS.3120. MetaNetX MNXR94227.

Subsystem: Glycerophospholipid metabolism